# Glycolysis / Gluconeogenesis - Streptococcus parasuis
KEGG pathway spab00010
Organism: Streptococcus parasuis (Prokaryotes > Bacteria > Bacilli > Streptococcus)
The steps and any description are KEGG's general ones. This genome's genes are matched to them by orthology.
Class: Metabolism > Carbohydrate metabolism

Glycolysis is the process of converting glucose into pyruvate and generating small amounts of ATP (energy) and NADH (reducing power). It is a central pathway that produces important precursor metabolites: six-carbon compounds of glucose-6P and fructose-6P and three-carbon compounds of glycerone-P, glyceraldehyde-3P, glycerate-3P, phosphoenolpyruvate, and pyruvate. Acetyl-CoA, another important precursor metabolite, is produced by oxidative decarboxylation of pyruvate. When the enzyme genes of this pathway are examined in completely sequenced genomes, the reaction steps of three-carbon compounds from glycerone-P to pyruvate form a conserved core module, which is found in almost all organisms and which sometimes contains operon structures in bacterial genomes. Gluconeogenesis is a synthesis pathway of glucose from noncarbohydrate precursors. It is essentially a reversal of glycolysis with minor variations of alternative paths.

Glycolysis (Embden-Meyerhof pathway), glucose => pyruvate (module M00001, complete in this genome):
1) alpha-D-Glucose => alpha-D-Glucose 6-phosphate. ATP + alpha-D-Glucose <=> ADP + alpha-D-Glucose 6-phosphate (R01786, EC 2.7.1.2). Catalysed by glucokinase: KQ224_00880.
2) alpha-D-Glucose 6-phosphate <=> D-Fructose 6-phosphate (R13199, EC 5.3.1.9). Catalysed by glucose-6-phosphate isomerase: KQ224_06070.
3) D-Fructose 6-phosphate => D-Fructose 1,6-bisphosphate. ATP + D-Fructose 6-phosphate <=> ADP + D-Fructose 1,6-bisphosphate (R00756, EC 2.7.1.11). Catalysed by 6-phosphofructokinase 1: pfkA (KQ224_02740).
4) D-Fructose 1,6-bisphosphate <=> Glycerone phosphate + D-Glyceraldehyde 3-phosphate (R01068, EC 4.1.2.13). Catalysed by fructose-bisphosphate aldolase, class II: KQ224_04680.
5) Glycerone phosphate <=> D-Glyceraldehyde 3-phosphate. D-Glyceraldehyde 3-phosphate <=> Glycerone phosphate (R01015, EC 5.3.1.1). Catalysed by triosephosphate isomerase (TIM): tpiA (KQ224_03505).
6) D-Glyceraldehyde 3-phosphate <=> 3-Phospho-D-glyceroyl phosphate. D-Glyceraldehyde 3-phosphate + Orthophosphate + NAD+ <=> 3-Phospho-D-glyceroyl phosphate + NADH + H+ (R01061, EC 1.2.1.12). Catalysed by glyceraldehyde 3-phosphate dehydrogenase (phosphorylating): gap (KQ224_07725), gap (KQ224_07850).
7) 3-Phospho-D-glyceroyl phosphate <=> 3-Phospho-D-glycerate. ATP + 3-Phospho-D-glycerate <=> ADP + 3-Phospho-D-glyceroyl phosphate (R01512, EC 2.7.2.3). Catalysed by phosphoglycerate kinase: KQ224_07740.
8) 3-Phospho-D-glycerate <=> 2-Phospho-D-glycerate. 2-Phospho-D-glycerate <=> 3-Phospho-D-glycerate (R01518, EC 5.4.2.11). Catalysed by 2,3-bisphosphoglycerate-dependent phosphoglycerate mutase: KQ224_06890, KQ224_09310.
9) 2-Phospho-D-glycerate <=> Phosphoenolpyruvate. 2-Phospho-D-glycerate <=> Phosphoenolpyruvate + H2O (R00658, EC 4.2.1.11). Catalysed by enolase 1/2/3: eno (KQ224_10340).
10) Phosphoenolpyruvate => Pyruvate. ATP + Pyruvate <=> ADP + Phosphoenolpyruvate (R00200, EC 2.7.1.40). Catalysed by pyruvate kinase: pyk (KQ224_02735).

Pyruvate oxidation, pyruvate => acetyl-CoA (module M00307, complete in this genome):
1) Pyruvate + Thiamin diphosphate => 2-(alpha-Hydroxyethyl)thiamine diphosphate. Pyruvate + Thiamin diphosphate <=> 2-(alpha-Hydroxyethyl)thiamine diphosphate + CO2 (R00014, EC 1.2.4.1). Catalysed by pyruvate dehydrogenase E1 component subunit alpha: KQ224_04505; pyruvate dehydrogenase E1 component subunit beta: KQ224_04500.
2) 2-(alpha-Hydroxyethyl)thiamine diphosphate + Enzyme N6-(lipoyl)lysine <=> [Dihydrolipoyllysine-residue acetyltransferase] S-acetyldihydrolipoyllysine + Thiamin diphosphate (R03270, EC 1.2.4.1). Catalysed by pyruvate dehydrogenase E1 component subunit alpha: KQ224_04505; pyruvate dehydrogenase E1 component subunit beta: KQ224_04500.
3) [Dihydrolipoyllysine-residue acetyltransferase] S-acetyldihydrolipoyllysine <=> Acetyl-CoA + Enzyme N6-(dihydrolipoyl)lysine. Acetyl-CoA + Enzyme N6-(dihydrolipoyl)lysine <=> CoA + [Dihydrolipoyllysine-residue acetyltransferase] S-acetyldihydrolipoyllysine (R02569, EC 2.3.1.12). Catalysed by pyruvate dehydrogenase E2 component (dihydrolipoyllysine-residue acetyltransferase): KQ224_04495.
- Alternative to steps 1-3: Pyruvate => Acetyl-CoA. Pyruvate + CoA + NAD+ <=> Acetyl-CoA + CO2 + NADH + H+ (R00209, EC 1.2.1.104). Catalysed by pyruvate dehydrogenase E1 component subunit alpha: KQ224_04505; pyruvate dehydrogenase E1 component subunit beta: KQ224_04500; dihydrolipoyl dehydrogenase: lpdA (KQ224_04490); pyruvate dehydrogenase E2 component (dihydrolipoyllysine-residue acetyltransferase): KQ224_04495.
4) Enzyme N6-(dihydrolipoyl)lysine <=> Enzyme N6-(lipoyl)lysine. Enzyme N6-(dihydrolipoyl)lysine + NAD+ <=> Enzyme N6-(lipoyl)lysine + NADH + H+ (R07618, EC 1.8.1.4). Catalysed by dihydrolipoyl dehydrogenase: lpdA.

Further reactions:
- beta-D-Glucose => beta-D-Glucose 6-phosphate. ATP + beta-D-Glucose <=> ADP + beta-D-Glucose 6-phosphate (R01600, EC 2.7.1.2). Catalysed by glucokinase: KQ224_00880.
- alpha-D-Glucose 6-phosphate <=> beta-D-Glucose 6-phosphate (R02739, EC 5.3.1.9). Catalysed by glucose-6-phosphate isomerase: KQ224_06070.
- alpha-D-Glucose 6-phosphate <=> beta-D-Fructose 6-phosphate (R02740, EC 5.3.1.9). Catalysed by glucose-6-phosphate isomerase: KQ224_06070.
- D-Glyceraldehyde 3-phosphate => 3-Phospho-D-glycerate. D-Glyceraldehyde 3-phosphate + NADP+ + H2O <=> 3-Phospho-D-glycerate + NADPH + H+ (R01058, EC 1.2.1.9). Catalysed by glyceraldehyde-3-phosphate dehydrogenase (NADP+): KQ224_10910.
- (S)-Lactate <=> Pyruvate. (S)-Lactate + NAD+ <=> Pyruvate + NADH + H+ (R00703, EC 1.1.1.27). Catalysed by L-lactate dehydrogenase: KQ224_01530.
- Ethanol <=> Acetaldehyde. Ethanol + NAD+ <=> Acetaldehyde + NADH + H+ (R00754, EC 1.1.1.1). Catalysed by acetaldehyde dehydrogenase / alcohol dehydrogenase: adhE (KQ224_08370).
- D-Glucose 1-phosphate <=> alpha-D-Glucose 6-phosphate (R00959, EC 5.4.2.2). Catalysed by phosphoglucomutase: KQ224_01970.

Modules complete in this genome:
- Glycolysis, core module involving three-carbon compounds (M00002)
- Glycolysis (Embden-Meyerhof pathway), glucose => pyruvate (M00001)
- Pyruvate oxidation, pyruvate => acetyl-CoA (M00307)
